Isopentenyl diphosphate biosynthesis via DXP pathway in Pediococcus stilesii

Class: Isoprenoid biosynthesis. Proteins placed by automatic annotation (unreviewed entries).

Sub-pathway: isopentenyl diphosphate from 1-deoxy-D-xylulose 5-phosphate
Step 3 of 6: 4-(cytidine 5'-diphospho)-2-C-methyl-D-erythritol kinase (EC 2.7.1.148). Genes: ispE (IV81_GL000381, A0A0R2KVU8)
  4-CDP-2-C-methyl-D-erythritol + ATP = 4-CDP-2-C-methyl-D-erythritol 2-phosphate + ADP + H(+) [RHEA:18437]
